Pathway: Pantothenate and CoA biosynthesis - Postia placenta
KEGG pathway ppl00770
Organism: Postia placenta (Eukaryotes > Fungi > Basidiomycetes > Agaricomycetes)
Derived from the reference map by orthology, which does not show that the pathway is active here.
Only part of this genome's gene assignments is listed here.
Class: Metabolism > Metabolism of cofactors and vitamins

## Pantothenate biosynthesis, 2-oxoisovalerate/spermine => pantothenate (module M00913, partly present)
(1) 3-Methyl-2-oxobutanoic acid => 2-Dehydropantoate. 5,10-Methylenetetrahydrofolate + 3-Methyl-2-oxobutanoic acid + H2O <=> Tetrahydrofolate + 2-Dehydropantoate (R01226, EC 2.1.2.11). Catalysed by 3-methyl-2-oxobutanoate hydroxymethyltransferase: POSPLDRAFT_25862.
(2) 2-Dehydropantoate <=> (R)-Pantoate. (R)-Pantoate + NADP+ <=> 2-Dehydropantoate + NADPH + H+ (R02472, EC 1.1.1.169). Catalysed by 2-dehydropantoate 2-reductase: POSPLDRAFT_90188.
(3) New starting compound: Spermine => 3-Aminopropanal. Reaction R09076.
(4) 3-Aminopropanal => beta-Alanine. 3-Aminopropanal + NAD+ + H2O <=> beta-Alanine + NADH + H+ (R00904, EC 1.2.1.3). Catalysed by aldehyde dehydrogenase (NAD+): POSPLDRAFT_22241.
(5) (R)-Pantoate + beta-Alanine => Pantothenate. Reaction R02473.

## Further reactions
  (R)-4'-Phosphopantothenoyl-L-cysteine => Pantetheine 4'-phosphate. (R)-4'-Phosphopantothenoyl-L-cysteine <=> Pantetheine 4'-phosphate + CO2 (R03269, EC 4.1.1.36). Catalysed by phosphopantothenoylcysteine decarboxylase: POSPLDRAFT_28087.
  Pantetheine 4'-phosphate <=> Dephospho-CoA. ATP + Pantetheine 4'-phosphate <=> Diphosphate + Dephospho-CoA (R03035, EC 2.7.7.3). Catalysed by pantetheine-phosphate adenylyltransferase: POSPLDRAFT_27561, POSPLDRAFT_37279.
  CoA + Apo-[acyl-carrier protein] => Acyl-carrier protein + Adenosine 3',5'-bisphosphate. CoA + Apo-[acyl-carrier protein] <=> Adenosine 3',5'-bisphosphate + Acyl-carrier protein (R01625, EC 2.7.8.7). Catalysed by holo-[acyl-carrier protein] synthase: POSPLDRAFT_88306.
  (R)-2,3-Dihydroxy-3-methylbutanoate => 3-Methyl-2-oxobutanoic acid. (R)-2,3-Dihydroxy-3-methylbutanoate <=> 3-Methyl-2-oxobutanoic acid + H2O (R04441, EC 4.2.1.9). Catalysed by dihydroxy-acid dehydratase: POSPLDRAFT_95851.
